XMP biosynthesis via de novo pathway in Aspergillus pseudotamarii

Class: Purine metabolism. Proteins placed by automatic annotation (unreviewed entries).

Sub-pathway: XMP from IMP
Step 1 of 1: IMP dehydrogenase (EC 1.1.1.205). Genes: BDV38DRAFT_262835 (A0A5N6SDU5)
  IMP + NAD(+) + H2O = XMP + NADH + H(+) [RHEA:11708]
